Pathway: Pinene, camphor and geraniol degradation - Brevundimonas naejangsanensis
KEGG pathway bne00907
Organism: Brevundimonas naejangsanensis (Prokaryotes > Bacteria > Alphaproteobacteria > Brevundimonas)
Genes are placed on KEGG's reference pathway by orthology. The organism may not use every step.
Class: Metabolism > Metabolism of terpenoids and polyketides

Reactions
  3-Hydroxy-3-(4-methylpent-3-en-1-yl)glutaryl-CoA => 7-Methyl-3-oxo-6-octenoyl-CoA. 3-Hydroxy-3-(4-methylpent-3-en-1-yl)glutaryl-CoA <=> 7-Methyl-3-oxo-6-octenoyl-CoA + Acetate (R08090, EC 4.1.3.4). Catalysed by hydroxymethylglutaryl-CoA lyase: DA69_13935.
  (2E)-5-Methylhexa-2,4-dienoyl-CoA => 3-Hydroxy-5-methylhex-4-enoyl-CoA. (2E)-5-Methylhexa-2,4-dienoyl-CoA + H2O <=> 3-Hydroxy-5-methylhex-4-enoyl-CoA (R08093, EC 4.2.1.17). Catalysed by 3-hydroxyacyl-CoA dehydrogenase / enoyl-CoA hydratase / 3-hydroxybutyryl-CoA epimerase: DA69_13495.
  3-Hydroxy-5-methylhex-4-enoyl-CoA => 5-Methyl-3-oxo-4-hexenoyl-CoA. 3-Hydroxy-5-methylhex-4-enoyl-CoA + NAD+ <=> 5-Methyl-3-oxo-4-hexenoyl-CoA + NADH + H+ (R08094, EC 1.1.1.35). Catalysed by 3-hydroxyacyl-CoA dehydrogenase / enoyl-CoA hydratase / 3-hydroxybutyryl-CoA epimerase: DA69_13495.
  cis-2-Methyl-5-isopropylhexa-2,5-dienoyl-CoA => 3-Hydroxy-2,6-dimethyl-5-methylene-heptanoyl-CoA. cis-2-Methyl-5-isopropylhexa-2,5-dienoyl-CoA + H2O <=> 3-Hydroxy-2,6-dimethyl-5-methylene-heptanoyl-CoA (R06411, EC 4.2.1.17). Catalysed by 3-hydroxyacyl-CoA dehydrogenase / enoyl-CoA hydratase / 3-hydroxybutyryl-CoA epimerase: DA69_13495.
  trans-2-Methyl-5-isopropylhexa-2,5-dienoyl-CoA => 3-Hydroxy-2,6-dimethyl-5-methylene-heptanoyl-CoA. trans-2-Methyl-5-isopropylhexa-2,5-dienoyl-CoA + H2O <=> 3-Hydroxy-2,6-dimethyl-5-methylene-heptanoyl-CoA (R06412, EC 4.2.1.17). Catalysed by 3-hydroxyacyl-CoA dehydrogenase / enoyl-CoA hydratase / 3-hydroxybutyryl-CoA epimerase: DA69_13495.
